One subsystem of AGORA2 Numidum massiliense mt3, a genome-scale metabolic model of Numidum massiliense mt3, version 2.01: 14 reactions and 17 genes.
Reactions are grouped by the subsystem they have in other AGORA2 strains.

1. ATP phosphoribosyltransferase, EC 2.4.2.17
   ATP + 5-Phospho-alpha-D-ribose 1-diphosphate -> Diphosphate + 1-(5-Phosphoribosyl)-ATP  (cytoplasm)
   Genes: BN1247_RS16035 or (BN1247_RS16030 and unknown gene)
   MetaNetX MNXR68424

2. phosphoribosyl-ATP pyrophosphatase, EC 3.6.1.31
   H2O + 1-(5-Phosphoribosyl)-ATP -> H+ + Diphosphate + 1-(5-Phosphoribosyl)-AMP  (cytoplasm)
   Genes: BN1247_RS16065 and BN1247_RS16065
   MetaNetX MNXR4426

3. phosphoribosyl-AMP cyclohydrolase, EC 3.5.4.19
   H2O + 1-(5-Phosphoribosyl)-AMP -> 1-(5-Phosphoribosyl)-5-[(5-phosphoribosylamino)methylideneamino]imidazole-4-carboxamide  (cytoplasm)
   Genes: BN1247_RS16065 and BN1247_RS16065
   MetaNetX MNXR4424

4. 1-(5-phosphoribosyl)-5-[(5-phosphoribosylamino)methylideneamino)imidazole-4-carboxamide isomerase, EC 5.3.1.16
   1-(5-Phosphoribosyl)-5-[(5-phosphoribosylamino)methylideneamino]imidazole-4-carboxamide <-> 5-[(5-phospho-1-deoxyribulos-1-ylamino)methylideneamino]-1-(5-phosphoribosyl)imidazole-4-carboxamide  (cytoplasm)
   Genes: BN1247_RS16055
   MetaNetX MNXR4439

5. Imidazole-glycerol-3-phosphate synthase, EC 2.4.2.-
   L-glutamine + 5-[(5-phospho-1-deoxyribulos-1-ylamino)methylideneamino]-1-(5-phosphoribosyl)imidazole-4-carboxamide -> 5-Amino-1-(5-Phospho-D-ribosyl)imidazole-4-carboxamide + D-erythro-1-(Imidazol-4-yl)glycerol 3-phosphate + L-glutamate + H+  (cytoplasm)
   Genes: BN1247_RS16050 and BN1247_RS16060
   MetaNetX MNXR31741

6. imidazoleglycerol-phosphate dehydratase, EC 4.2.1.19
   D-erythro-1-(Imidazol-4-yl)glycerol 3-phosphate -> H2O + 3-(Imidazol-4-yl)-2-oxopropyl phosphate  (cytoplasm)
   Genes: BN1247_RS16045
   MetaNetX MNXR3090

7. Histidinol-phosphate aminotransferase (EC 2.6.1.9)
   2-Oxoglutarate + L-Histidinol phosphate <-> L-glutamate + 3-(Imidazol-4-yl)-2-oxopropyl phosphate  (cytoplasm)
   Genes: BN1247_RS06345 and BN1247_RS06345
   MetaNetX MNXR31722

8. L-histidinol:NAD+ oxidoreductase
   L-Histidinol + NAD+ <-> H+ + L-Histidinal + NADH  (cytoplasm)
   Genes: BN1247_RS16040
   MetaNetX MNXR58251

9. L-histidinal:NAD+ oxidoreductase
   H2O + L-Histidinal + NAD+ -> 2 H+ + L-histidine + NADH  (cytoplasm)
   Genes: BN1247_RS16040
   MetaNetX MNXR59227

10. Histidase, EC 4.3.1.3
   L-histidine -> Ammonium + Urocanate  (cytoplasm)
   Genes: BN1247_RS15315
   MetaNetX MNXR83116

11. Urocanase, EC 4.2.1.49
   H2O + Urocanate -> 4-Imidazolone-5-propanoate  (cytoplasm)
   Genes: BN1247_RS05340
   KEGG R02914; MetaNetX MNXR105150

12. Imidazolonepropionase, EC 3.5.2.7
   4-Imidazolone-5-propanoate + H2O -> N-Formimidoyl-L-glutamate + H+  (cytoplasm)
   Genes: BN1247_RS05345
   Rhea 23663; KEGG R02288; MetaNetX MNXR100896

13. formimidoylglutamase, EC 3.5.3.8
   N-Formimidoyl-L-glutamate + H2O + H+ -> Formamide + L-glutamate  (cytoplasm)
   Genes: BN1247_RS17280 or BN1247_RS05350
   MetaNetX MNXR33152

14. Imidazole Acetaldeyde Dehydrogenase, EC 1.2.1.3
   H2O + imidazole-4-acetaldehyde + NAD+ -> 2 H+ + imidazol-4-ylacetate + NADH  (cytoplasm)
   Genes: BN1247_RS03965 or BN1247_RS11335 or BN1247_RS07895
   Rhea 31062; KEGG R04065; MetaNetX MNXR95745

Genes: BN1247_RS16035, BN1247_RS16030, BN1247_RS17280, BN1247_RS05350, BN1247_RS15315, BN1247_RS16040, BN1247_RS06345, BN1247_RS16050, BN1247_RS16060, BN1247_RS16045, BN1247_RS03965, BN1247_RS11335, BN1247_RS07895, BN1247_RS05345, BN1247_RS16065, BN1247_RS16055, BN1247_RS05340

Subsystem: Histidine metabolism